Pathway: Amino sugar and nucleotide sugar metabolism - Neisseria sicca
KEGG pathway nsc00520
Organism: Neisseria sicca (Prokaryotes > Bacteria > Betaproteobacteria > Neisseria)
Projected from a reference pathway through KEGG orthologs, so not all of it need apply to this organism.
Class: Metabolism > Glycan biosynthesis and metabolism

## UDP-MurNAc biosynthesis, Fru-6P => UDP-MurNAc (module M00995, complete in this genome)
Step 1: D-Fructose 6-phosphate => D-Glucosamine 6-phosphate. L-Glutamine + D-Fructose 6-phosphate <=> L-Glutamate + D-Glucosamine 6-phosphate (R00768, EC 2.6.1.16). Catalysed by glutamine---fructose-6-phosphate transaminase (isomerizing): glmS (J7445_00505).
Step 2: D-Glucosamine 6-phosphate <=> alpha-D-Glucosamine 1-phosphate. alpha-D-Glucosamine 1-phosphate <=> D-Glucosamine 6-phosphate (R02060, EC 5.4.2.10). Catalysed by phosphoglucosamine mutase: glmM (J7445_08015).
Step 3: alpha-D-Glucosamine 1-phosphate => N-Acetyl-alpha-D-glucosamine 1-phosphate. Acetyl-CoA + alpha-D-Glucosamine 1-phosphate <=> CoA + N-Acetyl-alpha-D-glucosamine 1-phosphate (R05332, EC 2.3.1.157). Catalysed by bifunctional UDP-N-acetylglucosamine pyrophosphorylase / glucosamine-1-phosphate N-acetyltransferase: glmU (J7445_10365).
Step 4: N-Acetyl-alpha-D-glucosamine 1-phosphate => UDP-N-acetyl-alpha-D-glucosamine. UTP + N-Acetyl-alpha-D-glucosamine 1-phosphate <=> Diphosphate + UDP-N-acetyl-alpha-D-glucosamine (R00416, EC 2.7.7.23). Catalysed by bifunctional UDP-N-acetylglucosamine pyrophosphorylase / glucosamine-1-phosphate N-acetyltransferase: glmU.
Step 5: UDP-N-acetyl-alpha-D-glucosamine => UDP-N-acetyl-3-(1-carboxyvinyl)-D-glucosamine. Phosphoenolpyruvate + UDP-N-acetyl-alpha-D-glucosamine <=> UDP-N-acetyl-3-(1-carboxyvinyl)-D-glucosamine + Orthophosphate (R00660, EC 2.5.1.7). Catalysed by UDP-N-acetylglucosamine 1-carboxyvinyltransferase: murA (J7445_10615).
Step 6: UDP-N-acetyl-3-(1-carboxyvinyl)-D-glucosamine => UDP-N-acetylmuramate. UDP-N-acetylmuramate + NAD+ <=> UDP-N-acetyl-3-(1-carboxyvinyl)-D-glucosamine + NADH + H+ (R03191, EC 1.3.1.98). Catalysed by UDP-N-acetylmuramate dehydrogenase: murB (J7445_01920). Alternatively: UDP-N-acetylmuramate + NADP+ <=> UDP-N-acetyl-3-(1-carboxyvinyl)-D-glucosamine + NADPH + H+ (R03192, EC 1.3.1.98). Catalysed by UDP-N-acetylmuramate dehydrogenase: murB.

## UDP-MurNAc biosynthesis, anhMurNAc => UDP-MurNAc (module M00996, complete in this genome)
Step 1: 1,6-Anhydro-N-acetyl-beta-muramate => N-Acetylmuramic acid 6-phosphate. ATP + 1,6-Anhydro-N-acetyl-beta-muramate + H2O <=> ADP + N-Acetylmuramic acid 6-phosphate (R12755, EC 2.7.1.170). Catalysed by anhydro-N-acetylmuramic acid kinase: J7445_00620.
Step 2: N-Acetylmuramic acid 6-phosphate => N-Acetylmuramate. N-Acetylmuramic acid 6-phosphate + H2O <=> N-Acetylmuramate + Orthophosphate (R11785, EC 3.1.3.105). Catalysed by N-acetyl-D-muramate 6-phosphate phosphatase: J7445_07900.
Step 3: N-Acetylmuramate => N-Acetylmuramic acid alpha-1-phosphate. N-Acetylmuramate + ATP <=> N-Acetylmuramic acid alpha-1-phosphate + ADP (R11024, EC 2.7.1.221). Catalysed by N-acetylmuramate 1-kinase: J7445_11120.
Step 4: N-Acetylmuramic acid alpha-1-phosphate => UDP-N-acetylmuramate. N-Acetylmuramic acid alpha-1-phosphate + UTP <=> UDP-N-acetylmuramate + Diphosphate (R11025, EC 2.7.7.99). Catalysed by N-acetyl-alpha-D-muramate 1-phosphate uridylyltransferase: J7445_01545.

## UDP-Glc biosynthesis, Glc => UDP-Glc (module M00549, complete in this genome)
Step 1: alpha-D-Glucose => alpha-D-Glucose 6-phosphate. ATP + alpha-D-Glucose <=> ADP + alpha-D-Glucose 6-phosphate (R01786, EC 2.7.1.2). Catalysed by glucokinase: J7445_00950.
Step 2: alpha-D-Glucose 6-phosphate <=> D-Glucose 1-phosphate. D-Glucose 1-phosphate <=> alpha-D-Glucose 6-phosphate (R00959, EC 5.4.2.2). Catalysed by phosphomannomutase / phosphoglucomutase: J7445_02565.
Step 3: D-Glucose 1-phosphate <=> UDP-glucose. UTP + D-Glucose 1-phosphate <=> Diphosphate + UDP-glucose (R00289, EC 2.7.7.9). Catalysed by UTP--glucose-1-phosphate uridylyltransferase: galU (J7445_02200).

## Further reactions
D-Mannose 6-phosphate <=> D-Mannose 1-phosphate (R01818, EC 5.4.2.8). Catalysed by phosphomannomutase / phosphoglucomutase: J7445_02565.
N-Acetyl-D-glucosamine => N-Acetyl-alpha-D-glucosamine 1-phosphate. N-Acetyl-D-glucosamine + ATP <=> N-Acetyl-alpha-D-glucosamine 1-phosphate + ADP (R08968, EC 2.7.1.162, 2.7.1.-). Catalysed by N-acetylmuramate 1-kinase: J7445_11120.
Chitobiose => N-Acetyl-D-glucosamine. Chitobiose + H2O <=> 2 N-Acetyl-D-glucosamine (R00022, EC 3.2.1.52). Catalysed by beta-N-acetylhexosaminidase: nagZ (J7445_07795).
alpha-D-Glucose 6-phosphate <=> beta-D-Fructose 6-phosphate (R02740, EC 5.3.1.9). Catalysed by glucose-6-phosphate isomerase: pgi (J7445_00940), pgi (J7445_08705).
alpha-D-Glucose 6-phosphate <=> D-Fructose 6-phosphate (R13199, EC 5.3.1.9). Catalysed by glucose-6-phosphate isomerase: pgi.
D-Glucose 1-phosphate => dTDP-glucose. dTTP + D-Glucose 1-phosphate <=> Diphosphate + dTDP-glucose (R02328, EC 2.7.7.24). Catalysed by glucose-1-phosphate thymidylyltransferase: rfbA (J7445_11860).
D-Mannose => D-Mannose 6-phosphate. Protein N(pi)-phospho-L-histidine + D-Mannose <=> Protein histidine + D-Mannose 6-phosphate (R02630, EC 2.7.1.191). Catalysed by mannose PTS system EIIA component: J7445_10790.
D-Fructose => D-Fructose 6-phosphate. ATP + D-Fructose <=> ADP + D-Fructose 6-phosphate (R00760, EC 2.7.1.4). Catalysed by fructokinase: J7445_06830.

## Modules complete in this genome
UDP-Glc biosynthesis, Glc => UDP-Glc (M00549)
UDP-GlcNAc biosynthesis, prokaryotes, Fru-6P => UDP-GlcNAc (M00909)
UDP-MurNAc biosynthesis, Fru-6P => UDP-MurNAc (M00995)
UDP-MurNAc biosynthesis, anhMurNAc => UDP-MurNAc (M00996)
